Path2Models BMID000000142187: Caffeine metabolism
Organism: Clavibacter michiganensis subsp. nebraskensis NCPPB 2581
1 reaction and 1 gene.
The model assigns no subsystems; reactions are grouped by the KEGG pathway of their KEGG reaction, so a group may be only a fragment of its pathway. Arrows are two-way because the pipeline did not curate directions.

1. R07981, EC 1.7.3.3
   2 H2O + 1,3,7-trimethyluric acid + dioxygen ⇌ CO(2) + hydrogen peroxide + 3,6,8-Trimethylallantoin  (intracellular)
   Genes: pucL [CMN_00267]